Organism: Sphingomonas turrisvirgatae. Proteins placed by automatic annotation (unreviewed entries).

Other members. Genes: acpP (BFL28_06540, A0A1E3LRF9)

Pathway: KDO(2)-lipid A biosynthesis (glycolipid biosynthesis) in Sphingomonas turrisvirgatae.
